MapMan bin: Lipid metabolism > lipid degradation > phospholipase activities > phospholipase A2 activities > phospholipase A2 (pPLA2-I)
Species: Chenopodium quinoa
Database: MapMan bin assignment (PLAZA 5.0)
Identifier: 5.7.2.2.2
Parent bin: Lipid metabolism > lipid degradation > phospholipase activities > phospholipase A2 activities

Genes assigned to this bin (2):
- AUR62012675
- LOC110731363 (phospholipase A I-like)
